A KEGG organism pathway
Organism: Pseudoalteromonas spongiae (Prokaryotes > Bacteria > other Gammaproteobacteria > Pseudoalteromonas)
Projected from a reference pathway through KEGG orthologs, so not all of it need apply to this organism.

Genes
* secY (PSPO_a0116): preprotein translocase subunit SecY [K03076]
* secE (PSPO_a0135): preprotein translocase subunit SecE [K03073]
* secG (PSPO_a1184): preprotein translocase subunit SecG [K03075]
* secD (PSPO_a2561): preprotein translocase subunit SecD [K03072]
* secF (PSPO_a2560): preprotein translocase subunit SecF [K03074]
* yajC (PSPO_a2562): preprotein translocase subunit YajC [K03210]
* yidC (PSPO_a3289): YidC/Oxa1 family membrane protein insertase [K03217]
* secA (PSPO_a2878): preprotein translocase subunit SecA [K03070; EC 7.4.2.8]
* secB (PSPO_a2397): preprotein translocase subunit SecB [K03071]
* ffh (PSPO_a1006): signal recognition particle subunit SRP54 [K03106; EC 3.6.5.4]
* ftsY (PSPO_a0759): fused signal recognition particle receptor [K03110]
* tatA (PSPO_a3085): sec-independent protein translocase protein TatA [K03116]
* tatB (PSPO_a3087): sec-independent protein translocase protein TatB [K03117]
* tatC (PSPO_a3088): sec-independent protein translocase protein TatC [K03118]
* lepB (PSPO_a0841): signal peptidase I [K03100; EC 3.4.21.89]
* lspA (PSPO_a0979): signal peptidase II [K03101; EC 3.4.23.36]

The pathway described above: Protein export - Pseudoalteromonas spongiae
KEGG pathway pspo03060
Class: Genetic Information Processing > Folding, sorting and degradation

The protein export is the active transport of proteins from the cytoplasm to the exterior of the cell, or to the periplasmic compartment in Gram-negative bacteria. The sec dependent pathway is the general protein export system that transports newly synthesized proteins into or across the cell membrane. The translocation channel is formed from a conserved trimeric membrane protein complex, called the Sec61/SecY complex. The twin-arginine translocation (Tat) pathway is another protein transport system that transports folded proteins in bacteria, archaea, and chloroplasts. Many Tat systems comprise three functionally different membrane proteins, TatA, TatB, and TatC, but TatA and TatE seem to have overlapping functions, with TatA having by far the more important role.
